A KEGG organism pathway
Organism: Oerskovia sp. KBS0722 (Prokaryotes > Bacteria > Actinomycetota > Oerskovia)
The steps and any description are KEGG's general ones. This genome's genes are matched to them by orthology.

## Reaction sequence 1
(1) D-Fructose 6-phosphate => D-Glucosamine 6-phosphate. L-Glutamine + D-Fructose 6-phosphate <=> L-Glutamate + D-Glucosamine 6-phosphate (R00768, EC 2.6.1.16). Catalysed by glutamine---fructose-6-phosphate transaminase (isomerizing): glmS (FFI11_008795).
(2) D-Glucosamine 6-phosphate <=> alpha-D-Glucosamine 1-phosphate. alpha-D-Glucosamine 1-phosphate <=> D-Glucosamine 6-phosphate (R02060, EC 5.4.2.10). Catalysed by phosphoglucosamine mutase: FFI11_008775.
(3) alpha-D-Glucosamine 1-phosphate => N-Acetyl-alpha-D-glucosamine 1-phosphate. Acetyl-CoA + alpha-D-Glucosamine 1-phosphate <=> CoA + N-Acetyl-alpha-D-glucosamine 1-phosphate (R05332, EC 2.3.1.157). Catalysed by bifunctional UDP-N-acetylglucosamine pyrophosphorylase / glucosamine-1-phosphate N-acetyltransferase: glmU (FFI11_018960).
(4) N-Acetyl-alpha-D-glucosamine 1-phosphate => UDP-N-acetyl-alpha-D-glucosamine. UTP + N-Acetyl-alpha-D-glucosamine 1-phosphate <=> Diphosphate + UDP-N-acetyl-alpha-D-glucosamine (R00416, EC 2.7.7.23). Catalysed by bifunctional UDP-N-acetylglucosamine pyrophosphorylase / glucosamine-1-phosphate N-acetyltransferase: glmU.
(5) UDP-N-acetyl-alpha-D-glucosamine => UDP-N-acetyl-3-(1-carboxyvinyl)-D-glucosamine. Phosphoenolpyruvate + UDP-N-acetyl-alpha-D-glucosamine <=> UDP-N-acetyl-3-(1-carboxyvinyl)-D-glucosamine + Orthophosphate (R00660, EC 2.5.1.7). Catalysed by UDP-N-acetylglucosamine 1-carboxyvinyltransferase: FFI11_008895, murA (FFI11_010070).
(6) UDP-N-acetyl-3-(1-carboxyvinyl)-D-glucosamine => UDP-N-acetylmuramate. UDP-N-acetylmuramate + NAD+ <=> UDP-N-acetyl-3-(1-carboxyvinyl)-D-glucosamine + NADH + H+ (R03191, EC 1.3.1.98). Catalysed by UDP-N-acetylmuramate dehydrogenase: FFI11_008420. Alternatively: UDP-N-acetylmuramate + NADP+ <=> UDP-N-acetyl-3-(1-carboxyvinyl)-D-glucosamine + NADPH + H+ (R03192, EC 1.3.1.98). Catalysed by UDP-N-acetylmuramate dehydrogenase: FFI11_008420.

## Reaction sequence 2
(1) alpha-D-Glucose => alpha-D-Glucose 6-phosphate. ATP + alpha-D-Glucose <=> ADP + alpha-D-Glucose 6-phosphate (R01786, EC 2.7.1.2). Catalysed by glucokinase: FFI11_009400, FFI11_013335, FFI11_014685, FFI11_015845, FFI11_016250. Alternatively: Polyphosphate + alpha-D-Glucose <=> Polyphosphate + alpha-D-Glucose 6-phosphate (R02189, EC 2.7.1.63). Catalysed by polyphosphate glucokinase: FFI11_008740, FFI11_015265.
(2) alpha-D-Glucose 6-phosphate <=> D-Glucose 1-phosphate. D-Glucose 1-phosphate <=> alpha-D-Glucose 6-phosphate (R00959, EC 5.4.2.2). Catalysed by phosphoglucomutase: FFI11_005260.
(3) D-Glucose 1-phosphate <=> UDP-glucose. UTP + D-Glucose 1-phosphate <=> Diphosphate + UDP-glucose (R00289, EC 2.7.7.9). Catalysed by UTP--glucose-1-phosphate uridylyltransferase: FFI11_013495.

## Reaction sequence 3
(1) D-Fructose 6-phosphate <=> D-Mannose 6-phosphate. D-Mannose 6-phosphate <=> D-Fructose 6-phosphate (R00772, EC 5.3.1.8). Catalysed by mannose-6-phosphate isomerase: manA (FFI11_000020).
(2) D-Mannose 6-phosphate <=> D-Mannose 1-phosphate (R01818, EC 5.4.2.8). Catalysed by phosphomannomutase: FFI11_016525, FFI11_018015.
(3) D-Mannose 1-phosphate <=> GDP-mannose. GTP + D-Mannose 1-phosphate <=> Diphosphate + GDP-mannose (R00885, EC 2.7.7.13). Catalysed by mannose-1-phosphate guanylyltransferase: FFI11_016605.

## Reaction sequence 4
(1) UDP-glucose <=> UDP-alpha-D-galactose (R00291, EC 5.1.3.2). Catalysed by UDP-glucose 4-epimerase: FFI11_000625, galE (FFI11_006285), FFI11_009595.
(2) UDP-alpha-D-galactose <=> UDP-alpha-D-galactofuranose (R00505, EC 5.4.99.9). Catalysed by UDP-galactopyranose mutase: glf (FFI11_018160).

## Further reactions
  1,6-Anhydro-N-acetyl-beta-muramate => N-Acetylmuramic acid 6-phosphate. ATP + 1,6-Anhydro-N-acetyl-beta-muramate + H2O <=> ADP + N-Acetylmuramic acid 6-phosphate (R12755, EC 2.7.1.170). Catalysed by anhydro-N-acetylmuramic acid kinase: FFI11_017030.
  alpha-D-Galactose 1-phosphate <=> UDP-alpha-D-galactose. UDP-glucose + alpha-D-Galactose 1-phosphate <=> D-Glucose 1-phosphate + UDP-alpha-D-galactose (R00955, EC 2.7.7.12). Catalysed by UDPglucose--hexose-1-phosphate uridylyltransferase: galK (FFI11_009320).
  D-Glucosamine 6-phosphate => D-Fructose 6-phosphate. D-Glucosamine 6-phosphate + H2O <=> D-Fructose 6-phosphate + Ammonia (R00765, EC 3.5.99.6). Catalysed by glucosamine-6-phosphate deaminase: nagB (FFI11_016245).
  UDP-N-acetyl-alpha-D-glucosamine <=> UDP-N-acetyl-D-mannosamine (R00420, EC 5.1.3.14). Catalysed by UDP-N-acetylglucosamine 2-epimerase (non-hydrolysing): FFI11_019325.
  Chitin => N-Acetyl-D-glucosamine. Chitin + H2O <=> N-Acetyl-D-glucosamine + Chitin (R01206, EC 3.2.1.14). Catalysed by chitinase: FFI11_000735, FFI11_000755, FFI11_001280, FFI11_007345, FFI11_008520.
  N-Acetyl-D-mannosamine 6-phosphate <=> N-Acetyl-D-glucosamine 6-phosphate. N-Acetyl-D-glucosamine 6-phosphate <=> N-Acetyl-D-mannosamine 6-phosphate (R02087, EC 5.1.3.9). Catalysed by N-acylglucosamine-6-phosphate 2-epimerase: FFI11_015850.
  N-Acetyl-D-glucosamine 6-phosphate => D-Glucosamine 6-phosphate. N-Acetyl-D-glucosamine 6-phosphate + H2O <=> D-Glucosamine 6-phosphate + Acetate (R02059, EC 3.5.1.25). Catalysed by N-acetylglucosamine-6-phosphate deacetylase: FFI11_017590.
  N-Acetyl-D-glucosamine => N-Acetyl-D-glucosamine 6-phosphate. Protein N(pi)-phospho-L-histidine + N-Acetyl-D-glucosamine <=> Protein histidine + N-Acetyl-D-glucosamine 6-phosphate (R05199, EC 2.7.1.193). Catalysed by sugar PTS system EIIA component: FFI11_001870, FFI11_010670; N-acetylglucosamine PTS system EIICBA or EIICB component: FFI11_001850.
  Chitin => Chitobiose. Chitin + H2O <=> Chitobiose + Chitin (R02334, EC 3.2.1.14). Catalysed by chitinase: FFI11_000735, FFI11_000755, FFI11_001280, FFI11_007345, FFI11_008520.
  Chitobiose => N-Acetyl-D-glucosamine. Chitobiose + H2O <=> 2 N-Acetyl-D-glucosamine (R00022, EC 3.2.1.52). Catalysed by beta-N-acetylhexosaminidase: FFI11_004585, FFI11_017035; hexosaminidase: FFI11_009495, FFI11_018370, FFI11_019065.
  Chitobiose => N-Acetyl-D-glucosamine + N-Acetyl-alpha-D-glucosamine 1-phosphate. Chitobiose + Orthophosphate <=> N-Acetyl-D-glucosamine + N-Acetyl-alpha-D-glucosamine 1-phosphate (R09942, EC 2.4.1.280). Catalysed by N,N'-diacetylchitobiose phosphorylase: FFI11_005755.
  N-Acetylmuramic acid 6-phosphate <=> N-Acetyl-D-glucosamine 6-phosphate. (R)-Lactate + N-Acetyl-D-glucosamine 6-phosphate <=> N-Acetylmuramic acid 6-phosphate + H2O (R08555, EC 4.2.1.126). Catalysed by N-acetylmuramic acid 6-phosphate etherase: FFI11_017025.
  N-Acetylmuramate => N-Acetylmuramic acid 6-phosphate. N-Acetylmuramate + Protein N(pi)-phospho-L-histidine <=> N-Acetylmuramic acid 6-phosphate + Protein histidine (R08559, EC 2.7.1.192). Catalysed by sugar PTS system EIIA component: FFI11_001870, FFI11_010670.
  alpha-D-Glucose 6-phosphate <=> beta-D-Fructose 6-phosphate (R02740, EC 5.3.1.9). Catalysed by glucose-6-phosphate isomerase: FFI11_001595.
  alpha-D-Glucose 6-phosphate <=> D-Fructose 6-phosphate (R13199, EC 5.3.1.9). Catalysed by glucose-6-phosphate isomerase: FFI11_001595.
  D-Glucose 1-phosphate <=> ADP-glucose. ATP + D-Glucose 1-phosphate <=> Diphosphate + ADP-glucose (R00948, EC 2.7.7.27). Catalysed by glucose-1-phosphate adenylyltransferase: FFI11_012245.
  D-Glucose 1-phosphate => dTDP-glucose. dTTP + D-Glucose 1-phosphate <=> Diphosphate + dTDP-glucose (R02328, EC 2.7.7.24). Catalysed by glucose-1-phosphate thymidylyltransferase: rfbA (FFI11_018050).
  1,4-beta-D-Xylan => D-Xylose. D-Xylose + 1,4-beta-D-Xylan <=> 1,4-beta-D-Xylan + H2O (R01433, EC 3.2.1.37). Catalysed by xylan 1,4-beta-xylosidase: FFI11_004685.
  UDP-L-arabinose <=> UDP-L-arabinofuranose (R09009, EC 5.4.99.9). Catalysed by UDP-galactopyranose mutase: glf.
  D-Fructose => D-Fructose 6-phosphate. ATP + D-Fructose <=> ADP + D-Fructose 6-phosphate (R00760, EC 2.7.1.4). Catalysed by fructokinase: FFI11_002860.
  D-Glucose => alpha-D-Glucose 6-phosphate. Protein N(pi)-phospho-L-histidine + D-Glucose <=> Protein histidine + alpha-D-Glucose 6-phosphate (R02738, EC 2.7.1.199). Catalysed by sugar PTS system EIIA component: FFI11_001870, FFI11_010670.

This pathway is Amino sugar and nucleotide sugar metabolism - Oerskovia sp. KBS0722.
KEGG pathway oek00520
Class: Metabolism > Glycan biosynthesis and metabolism

## Modules complete in this genome
  UDP-Glc biosynthesis, Glc => UDP-Glc (M00549)
  UDP-GlcNAc biosynthesis, prokaryotes, Fru-6P => UDP-GlcNAc (M00909)
  UDP-MurNAc biosynthesis, Fru-6P => UDP-MurNAc (M00995)
  UDP-Galf biosynthesis, UDP-Glc => UDP-Galf (M01004)
  GDP-Man biosynthesis, Fru-6P => GDP-Man (M01000)
